Escherichia albertii CB9786
===========================

Carbohydrate-active enzymes of this genome, by CAZy family (locus or protein name [GenBank protein]).
Taxonomy ID: 208962
Lineage: cellular organisms; Bacteria; Pseudomonadati; Pseudomonadota; Gammaproteobacteria; Enterobacterales; Enterobacteriaceae; Escherichia
Glycoside Hydrolases (GH) in 42 proteins; GlycosylTransferases (GT) in 37 proteins; Carbohydrate Esterases (CE) in 4 proteins; Carbohydrate-Binding Modules (CBM) in 7 proteins

GH1 (2): EACBF_1471 [BAT39337.1]; EACBF_2781 (BglA) [BAT40647.1]
GH2 (2): EACBF_0355 (LacZ) [BAT38221.1]; EACBF_2999 (EbgA) [BAT40865.1]
GH3 (2): EACBF_2053 (BglX) [BAT39919.1]; EACBF_1157 (NagZ) [BAT39023.1]
GH4 (4): EACBF_1632 (ChbF) [BAT39498.1]; EACBF_3569 [BAT41435.1]; EACBF_0699 (fragment) [BAT38565.1]; EACBF_0700 (fragment) [BAT38566.1]
GH8 (1): EACBF_3418 (BcsZ) [BAT41284.1]
GH13 (2): EACBF_1810 (AmyA) [BAT39676.1]; EACBF_4117 (TreC) [BAT41982.1]
GH19 (1): EACBF_1018 [BAT38884.1]
GH23 (4): EACBF_4273 (SlT) [BAT42138.1]; EACBF_2413 [BAT40279.1]; EACBF_2857 (MltC) [BAT40723.1]; EACBF_1215 (EmtA) [BAT39081.1]
GH23+CBM50+CBM50 (1): EACBF_0204 (MltD) [BAT38070.1]
GH24 (3): EACBF_1962 [BAT39828.1]; EACBF_4226 [BAT42091.1]; EACBF_0821 [BAT38687.1]
GH25 (1): EACBF_2023 [BAT39889.1]
GH37 (2): EACBF_1225 (TreA) [BAT39091.1]; EACBF_3407 (TreF) [BAT41273.1]
GH63 (1): EACBF_3003 (YgjK) [BAT40869.1]
GH73 (1): EACBF_1132 (FlgJ) [BAT38998.1]
GH77 (1): EACBF_3294 (MalQ) [BAT41160.1]
GH102 (1): EACBF_2686 (MltA) [BAT40552.1]
GH103 (1): EACBF_2579 (MltB) [BAT40445.1]
GH104 (3): EACBF_2451 [BAT40317.1]; EACBF_0264 [BAT38130.1]; EACBF_0917 [BAT38783.1]
GH186 (2): EACBF_1103 (MdoG) [BAT38969.1]; EACBF_1395 (MdoD) [BAT39261.1]
GHnc (4): EACBF_3976 [BAT41841.1]; EACBF_3453 (BaX) [BAT41319.1]; EACBF_2721 [BAT40587.1]; EACBF_1148 (YceG) [BAT39014.1]
GT2 (6): EACBF_1909 [BAT39775.1]; EACBF_3420 (BcsA) [BAT41286.1]; EACBF_1914 (YibD) [BAT39780.1]; EACBF_2164 (ArnC) [BAT40030.1]; EACBF_1104 (MdoH) [BAT38970.1]; EACBF_3494 (YibD) [BAT41360.1]
GT4 (6): EACBF_1912 [BAT39778.1]; EACBF_3509 (RfaG) [BAT41375.1]; EACBF_3501 (RfaG) [BAT41367.1]; EACBF_1910 [BAT39776.1]; EACBF_3878 [BAT41743.1]; EACBF_3506 (RfaB) [BAT41372.1]
GT5 (1): EACBF_3311 (GlgA) [BAT41177.1]
GT8 (3): EACBF_3507 [BAT41373.1]; EACBF_3504 (RfaJ) [BAT41370.1]; EACBF_3505 (RfaI) [BAT41371.1]
GT9 (3): EACBF_3498 (RfaF) [BAT41364.1]; EACBF_3499 (RfaC) [BAT41365.1]; EACBF_3510 (RfaQ) [BAT41376.1]
GT19 (1): EACBF_0183 (LpxB) [BAT38049.1]
GT20 (1): EACBF_1783 (OtsA) [BAT39649.1]
GT26 (1): EACBF_3673 (RffM) [BAT41539.1]
GT28 (1): EACBF_0091 (MurG) [BAT37957.1]
GT30 (1): EACBF_3511 (WaaA) [BAT41377.1]
GT35 (2): EACBF_3310 (GlgP) [BAT41176.1]; EACBF_3295 (MalP) [BAT41161.1]
GT51 (4): EACBF_2379 (PbpC) [BAT40245.1]; EACBF_0149 (MrcB) [BAT38015.1]; EACBF_3274 (MrcA) [BAT41140.1]; EACBF_3124 (MtgA) [BAT40990.1]
GT56 (1): EACBF_3671 (RffT) [BAT41537.1]
GT73 (1): EACBF_3502 (RfaZ) [BAT41368.1]
GT83 (1): EACBF_2167 (ArnT) [BAT40033.1]
GT119 (2): EACBF_0090 (FtsW) [BAT37956.1]; EACBF_0582 (MrdB) [BAT38448.1]
GT120 (1): EACBF_3672 (WzyE) [BAT41538.1]
GT121 (1): EACBF_3500 (RfaL) [BAT41366.1]
CE8 (1): EACBF_0721 (YbhC) [BAT38587.1]
CE9 (2): EACBF_0614 (NagA) [BAT38480.1]; EACBF_3056 (AgaA) [BAT40922.1]
CE11 (1): EACBF_0097 (LpxC) [BAT37963.1]
CBM34+GH13 (1): EACBF_0391 (MalZ) [BAT38257.1]
CBM48+GH13 (2): EACBF_3313 (GlgX) [BAT41179.1]; EACBF_3314 (GlgB) [BAT41180.1]
CBM50 (3): EACBF_2624 (NlpD) [BAT40490.1]; EACBF_1751 (YebA) [BAT39617.1]; EACBF_2745 (YgeR) [BAT40611.1]